# RNA processing complex 2
Organism: Homo sapiens
Complex Portal accession: CPX-26345

Components:
DHX15 (ATP-dependent RNA helicase DHX15, UniProt O43143)
SNRNP70 (U1 small nuclear ribonucleoprotein 70 kDa, UniProt P08621)
RPL13A (Large ribosomal subunit protein uL13, UniProt P40429)
RPL7L1 (Ribosomal protein uL30-like, UniProt Q6DKI1)
RNPC3 (RNA-binding region-containing protein 3, UniProt Q96LT9)
NAA38 (N-alpha-acetyltransferase 38, NatC auxiliary subunit, UniProt Q9BRA0)

Evidence: machine learning method evidence used in automatic assertion (ECO:0008004)
References: PMID 34819669